A KEGG organism pathway
Organism: Pyricularia pennisetigena (Eukaryotes > Fungi > Ascomycetes > Sordariomycetes)
The steps and any description are KEGG's general ones. This genome's genes are matched to them by orthology.

Genes
- PpBr36_08524: hypothetical protein [K03657; EC 5.6.2.4]
- PpBr36_00516: hypothetical protein [K03868; EC 2.3.2.32]
- PpBr36_03468: hypothetical protein [K10610]
- PpBr36_01216: hypothetical protein [K10838]
- PpBr36_04761: hypothetical protein [K10838]
- PpBr36_01700: hypothetical protein [K10570]
- PpBr36_03619: hypothetical protein [K10841]
- PpBr36_00319: hypothetical protein [K03006; EC 2.7.7.6]
- PpBr36_05447: hypothetical protein [K03010; EC 2.7.7.6]
- PpBr36_06347: uncharacterized protein [K03011]
- PpBr36_05347: hypothetical protein [K03012]
- PpBr36_02911: hypothetical protein [K03013]
- PpBr36_03705: hypothetical protein [K03014]
- PpBr36_08658: hypothetical protein [K03015]
- PpBr36_01710: hypothetical protein [K03016]
- PpBr36_02269: hypothetical protein [K03017]
- PpBr36_02270: hypothetical protein [K03017]
- PpBr36_00722: hypothetical protein [K03007]
- PpBr36_09055: hypothetical protein [K03009]
- PpBr36_07051: hypothetical protein [K03008]
- PpBr36_02397: hypothetical protein [K02202; EC 2.7.11.22, 2.7.11.23]
- PpBr36_05725: uncharacterized protein [K10842]
- PpBr36_07969: hypothetical protein [K06634]
- PpBr36_06061: uncharacterized protein [K10843; EC 5.6.2.4]
- PpBr36_06255: uncharacterized protein [K10844; EC 5.6.2.3]
- PpBr36_01954: hypothetical protein [K10845]
- PpBr36_06317: uncharacterized protein [K03141]
- PpBr36_07182: hypothetical protein [K03142]
- PpBr36_04341: hypothetical protein [K03143]
- PpBr36_08755: hypothetical protein [K03144]
- PpBr36_08992: hypothetical protein [K10846]
- PpBr36_03055: hypothetical protein [K10847]
- PpBr36_08460: hypothetical protein [K07466]
- PpBr36_01754: hypothetical protein [K10739]
- PpBr36_04486: hypothetical protein [K10740]
- PpBr36_09205: uncharacterized protein [K10848; EC 3.1.-.-]
- PpBr36_08144: hypothetical protein [K10849]
- PpBr36_01500: hypothetical protein [K02327; EC 2.7.7.7]
- PpBr36_07047: hypothetical protein [K02328]
- PpBr36_04613: hypothetical protein [K03504]
- PpBr36_07224: hypothetical protein [K03505]
- PpBr36_04311: hypothetical protein [K02324; EC 2.7.7.7]
- PpBr36_01866: hypothetical protein [K02325; EC 2.7.7.7]
- PpBr36_06333: uncharacterized protein [K10754]
- PpBr36_00198: hypothetical protein [K10755]
- PpBr36_02437: hypothetical protein [K10755]
- PpBr36_06331: uncharacterized protein [K10756]
- PpBr36_07841: hypothetical protein [K10756]
- PpBr36_05957: uncharacterized protein [K10747; EC 6.5.1.1, 6.5.1.6, 6.5.1.7]

This pathway is Nucleotide excision repair - Pyricularia pennisetigena.
KEGG pathway ppei03420
Class: Genetic Information Processing > Replication and repair
